MapMan bin: DNA damage response > DNA damage sensing and signalling > DNA damage checkpoint activation
Species: Prasinoderma coloniale
Database: MapMan bin assignment (PLAZA 5.0)
Identifier: 14.1.3
Parent bin: DNA damage response > DNA damage sensing and signalling
Child terms with annotated genes: DNA damage response > DNA damage sensing and signalling > DNA damage checkpoint activation > ATR-ATRIP DNA damage sensor complex (1); DNA damage response > DNA damage sensing and signalling > DNA damage checkpoint activation > 9-1-1 DNA damage sensor complex (2); DNA damage response > DNA damage sensing and signalling > DNA damage checkpoint activation > 9-1-1 complex recruiting factor (RAD17) (1)

DNA damage response > DNA damage sensing and signalling > DNA damage checkpoint activation > ATR-ATRIP DNA damage sensor complex (1):
- PRCOL_00000373

DNA damage response > DNA damage sensing and signalling > DNA damage checkpoint activation > 9-1-1 DNA damage sensor complex (2):
PRCOL_00006064, PRCOL_00003381

DNA damage response > DNA damage sensing and signalling > DNA damage checkpoint activation > 9-1-1 complex recruiting factor (RAD17) (1):
PRCOL_00000425
